One subsystem of AGORA2 Corynebacterium coyleae UMB0147 16933 8 1 1, a genome-scale metabolic model of Corynebacterium coyleae UMB0147 16933 8 1 1, version 2.01: 21 reactions and 15 genes.

1. 4-amino-4-deoxychorismate synthase, EC 2.6.1.85
   chorismate + L-glutamine => 4-amino-4-deoxychorismate + L-glutamate  (cytosol)
   Genes: CYJ45_RS05590 or CYJ45_RS11275 or CYJ45_RS05590

2. 4-aminobenzoate synthase, EC 4.1.3.38
   4-amino-4-deoxychorismate => 4-Aminobenzoate + H+ + Pyruvate  (cytosol)
   Genes: CYJ45_RS08830 or CYJ45_RS05595

3. dihydropteroate synthase, EC 2.5.1.15
   2-Amino-4-hydroxy-6-hydroxymethyl-7,8-dihydropteridine + 4-Aminobenzoate => Dihydropteroate + H2O  (cytosol)
   Genes: CYJ45_RS08540

4. dihydrofolate synthase, EC 6.3.2.12
   ATP + Dihydropteroate + L-glutamate => ADP + 7,8-Dihydrofolate + H+ + phosphate  (cytosol)
   Genes: CYJ45_RS07720 and CYJ45_RS07720

5. dihydrofolate reductase, EC 1.5.1.3
   7,8-Dihydrofolate + NADP+ <=> Folate + NADPH  (cytosol)
   Genes: CYJ45_RS02180

6. Dihydrofolate Reductase, EC 1.5.1.3
   7,8-Dihydrofolate + H+ + NADPH <=> NADP+ + 5,6,7,8-Tetrahydrofolate  (cytosol)
   Genes: CYJ45_RS02180

7. TetrahydrofolateL-glutamate gamma-ligase (ADP-forming), EC 6.3.2.17
   ATP + L-glutamate + 5,6,7,8-Tetrahydrofolate => ADP + H+ + phosphate + Tetrahydrofolyl-[Glu](2)  (cytosol)
   Genes: CYJ45_RS07720 and CYJ45_RS07720

8. Formate-Tetrahydrofolate Ligase, EC 6.3.2.17
   ATP + Formate + 5,6,7,8-Tetrahydrofolate => 10-Formyltetrahydrofolate + ADP + phosphate  (cytosol)
   Genes: CYJ45_RS03580

9. Folylpolyglutamate Synthetase (10Fthf), EC 6.3.2.17
   10-Formyltetrahydrofolate + ATP + 4 L-glutamate => 10-formyltetrahydrofolate-[Glu](5) + ADP + 3 H2O + H+ + phosphate  (cytosol)
   Genes: CYJ45_RS07720 and CYJ45_RS07720

10. Methenyltetrahydrofolate Cyclohydrolase, EC 3.5.4.9
   H2O + 5,10-Methenyltetrahydrofolate <=> 10-Formyltetrahydrofolate + H+  (cytosol)
   Genes: CYJ45_RS03580 or (CYJ45_RS04915 and CYJ45_RS04915)

11. dihydropteroate synthase, EC 2.5.1.15
   2-Amino-4-hydroxy-6-hydroxymethyl-7,8-dihydropteridine diphosphate + 4-Aminobenzoate => Dihydropteroate + Diphosphate  (cytosol)
   Genes: CYJ45_RS08540

12. alkaline phosphatase (Dihydroneopterin), EC 3.1.3.1
   7,8-dihydroneopterin 3-triphosphate(4-) + 3 H2O => Dihydroneopterin + 2 H+ + 3 phosphate  (cytosol)
   Genes: CYJ45_RS06395

13. dihydroneopterin aldolase, EC 4.1.2.25
   Dihydroneopterin => 2-Amino-4-hydroxy-6-hydroxymethyl-7,8-dihydropteridine + glycolaldehyde  (cytosol)
   Genes: CYJ45_RS08545

14. 2-amino-4-hydroxy-6-hydroxymethyldihydropteridine diphosphokinase, EC 2.7.6.3
   2-Amino-4-hydroxy-6-hydroxymethyl-7,8-dihydropteridine + ATP => 2-Amino-4-hydroxy-6-hydroxymethyl-7,8-dihydropteridine diphosphate + AMP + H+  (cytosol)
   Genes: CYJ45_RS08550

15. 5-Formethyltetrahydrofolate Cyclo-Ligase, EC 6.3.3.2
   5-formyltetrahydrofolate(2-) + ATP => ADP + 5,10-Methenyltetrahydrofolate + phosphate  (cytosol)
   Genes: CYJ45_RS01980

16. Methylenetetrahydrofolate Dehydrogenase (NADP), EC 1.5.1.5
   5,10-Methylenetetrahydrofolate + NADP+ <=> 5,10-Methenyltetrahydrofolate + NADPH  (cytosol)
   Genes: CYJ45_RS04915 and CYJ45_RS04915

17. methylenetetrahydrofolate reductase NADPH2, EC 1.5.1.20
   5-Methyltetrahydrofolate + NADP+ <=> 2 H+ + 5,10-Methylenetetrahydrofolate + NADPH  (cytosol)
   Genes: CYJ45_RS07005

18. GTP 7, 8-8, 9-Dihydrolase, EC 3.5.4.16
   GTP + H2O => Formamidopyrimidine nucleoside triphosphate  (cytosol)
   Genes: CYJ45_RS08535

19. Formamidopyrimidine Nucleoside Triphosphate 7, 8-8, 9-Dihydrolase, EC 3.5.4.16
   Formamidopyrimidine nucleoside triphosphate + H2O => 2,5-Diaminopyrimidine nucleoside triphosphate + Formate + H+  (cytosol)
   Genes: CYJ45_RS08535

20. GTP 7, 8-8, 9-Dihydrolase, EC 3.5.4.16
   2,5-Diaminopyrimidine nucleoside triphosphate => 2,5-Diamino-6-(5-triphosphoryl-3,4-trihydroxy-2-oxopentyl)- amino-4-oxopyrimidine  (cytosol)
   Genes: CYJ45_RS08535

21. 2-Amino-4-Hydroxy-6- (Erythro-1, 2, 3-Trihydroxypropyl) Dihydropteridine Triphosphate 7, 8-8, 9-Dihydrolase, EC 3.5.4.16
   7,8-dihydroneopterin 3-triphosphate(4-) + H2O => 2,5-Diamino-6-(5-triphosphoryl-3,4-trihydroxy-2-oxopentyl)- amino-4-oxopyrimidine  (cytosol)
   Genes: CYJ45_RS08535

Genes: CYJ45_RS08830, CYJ45_RS05595, CYJ45_RS05590, CYJ45_RS11275, CYJ45_RS06395, CYJ45_RS02180, CYJ45_RS07720, CYJ45_RS08545, CYJ45_RS08540, CYJ45_RS01980, CYJ45_RS03580, CYJ45_RS08550, CYJ45_RS07005, CYJ45_RS04915, CYJ45_RS08535

Subsystem: Folate metabolism